Glycine biosynthesis in Dysgonomonas gadei ATCC BAA-286

Class: Amino-acid biosynthesis. Proteins placed by automatic annotation (unreviewed entries).

Sub-pathway: glycine from L-serine
Step 1 of 1: glycine hydroxymethyltransferase (EC 2.1.2.1). Genes: glyA (HMPREF9455_01392, F5IWC5)
  (6R)-5,10-methylene-5,6,7,8-tetrahydrofolate + glycine + H2O = (6S)-5,6,7,8-tetrahydrofolate + L-serine [RHEA:15481]
